Phosphatidylethanolamine biosynthesis in Pseudomassariella vexata

Class: Phospholipid metabolism. Proteins placed by automatic annotation (unreviewed entries).

Sub-pathway: phosphatidylethanolamine from CDP-diacylglycerol
Step 1 of 2: CDP-diacylglycerol--serine O-phosphatidyltransferase (EC 2.7.8.8). Genes: BCR38DRAFT_459836 (A0A1Y2DP00)
  a CDP-1,2-diacyl-sn-glycerol + L-serine = a 1,2-diacyl-sn-glycero-3-phospho-L-serine + CMP + H(+) [RHEA:16913]
Step 2 of 2: phosphatidylserine decarboxylase (EC 4.1.1.65). Genes: PSD2 (BCR38DRAFT_59736, A0A1Y2DLH8), PSD1 (BCR38DRAFT_329921, A0A1Y2EK08)
  a 1,2-diacyl-sn-glycero-3-phospho-L-serine + H(+) = a 1,2-diacyl-sn-glycero-3-phosphoethanolamine + CO2 [RHEA:20828]

Not placed at a step:
Other members. Genes: BCR38DRAFT_424096 (A0A1Y2EAW8)
